AMP biosynthesis via salvage pathway in Aliidiomarina soli

Class: Purine metabolism. Proteins placed by automatic annotation (unreviewed entries).

Sub-pathway: AMP from ADP
Step 1 of 1: adenylate kinase (EC 2.7.4.3). Genes: adk (CWE14_07140, A0A432WGS1)
  AMP + ATP = 2 ADP [RHEA:12973]

Sub-pathway: AMP from adenine
Step 1 of 1: adenine phosphoribosyltransferase (EC 2.4.2.7). Genes: apt (CWE14_07115, A0A432WH23)
  AMP + diphosphate = 5-phospho-alpha-D-ribose 1-diphosphate + adenine [RHEA:16609]
